GDP-alpha-D-mannose biosynthesis in Rhodotorula toruloides

Class: Nucleotide-sugar biosynthesis. Proteins placed by automatic annotation (unreviewed entries).

Sub-pathway: alpha-D-mannose 1-phosphate from D-fructose 6-phosphate
Step 1 of 2: mannose-6-phosphate isomerase (EC 5.3.1.8). Genes: FGENESH: predicted gene_1.213 (BN2166_0002130, A0A0K3C6T1), FGENESH: predicted gene_9.255 (BN2166_0049090, A0A0K3CJB9)
  D-mannose 6-phosphate = D-fructose 6-phosphate [RHEA:12356]
Step 2 of 2: phosphomannomutase (EC 5.4.2.8). Genes: FGENESH: predicted gene_1.781 (BN2166_0007810, A0A0K3C8W8)
  alpha-D-mannose 1-phosphate = D-mannose 6-phosphate [RHEA:11140]

Sub-pathway: GDP-alpha-D-mannose from alpha-D-mannose 1-phosphate (GTP route)
Step 1 of 1: mannose-1-phosphate guanylyltransferase (EC 2.7.7.13). Genes: FGENESH: predicted gene_6.417 (BN2166_0034950, A0A061AYE4)
  alpha-D-mannose 1-phosphate + GTP + H(+) = GDP-alpha-D-mannose + diphosphate [RHEA:15229]
